A KEGG organism pathway
Organism: Prochlorococcus sp. MIT 0604 (Prokaryotes > Bacteria > Cyanobacteriota > Prochlorococcus)
Projected from a reference pathway through KEGG orthologs, so not all of it need apply to this organism.

Genes
  EW14_1898: Preprotein translocase secY subunit [K03076]
  EW14_0249: Preprotein translocase subunit SecE [K03073]
  EW14_1775: Preprotein translocase subunit SecG [K03075]
  EW14_0961: Protein-export membrane protein SecD [K03072]
  EW14_0962: Protein-export membrane protein SecF [K03074]
  EW14_1435: Inner membrane protein translocase component YidC [K03217]
  EW14_1996: Protein export cytoplasm protein SecA ATPase RNA helicase [K03070; EC 7.4.2.8]
  EW14_1587: Signal recognition particle [K03106; EC 3.6.5.4]
  EW14_0010: Signal recognition particle receptor protein FtsY (alpha subunit) [K03110]
  EW14_0396: Twin-arginine translocation protein TatA [K03116]
  EW14_0507: Twin-arginine translocation protein TatC [K03118]
  EW14_0559: Signal peptidase I [K03100; EC 3.4.21.89]
  EW14_0651: Signal peptidase I [K03100; EC 3.4.21.89]
  EW14_1597: putative signal peptidase [K03100; EC 3.4.21.89]
  EW14_0977: Lipoprotein signal peptidase [K03101; EC 3.4.23.36]

This pathway is Protein export - Prochlorococcus sp. MIT 0604.
KEGG pathway prc03060
Class: Genetic Information Processing > Folding, sorting and degradation
